Oleispira_sp__MAG_04__testmultiplegenomes_RAST_fbamodel_SEED_model (TheMEMOLab/SalmonMicrobialGenomeAtlas_SMGA): Streptomycin biosynthesis
Organism: Oleispira sp.
5 reactions and 17 genes.
The model file names no subsystems; reactions are grouped by the subsystem or pathway that their identifiers have in BiGG, VMH, KEGG or MetaCyc, so a group may be only a fragment of its pathway.

1. dTTP:alpha-D-glucose-1-phosphate thymidylyltransferase, EC 2.7.7.24
   Glucose-1-phosphate + TTP → PPi + dTDPglucose  (cytosol_0)
   Genes: Oleispira_sp._MAG_04__testmultiplegenomes.RAST.CDS.2878 or Oleispira_sp._MAG_04__testmultiplegenomes.RAST.CDS.2243 or Oleispira_sp._MAG_04__testmultiplegenomes.RAST.CDS.22 or Oleispira_sp._MAG_04__testmultiplegenomes.RAST.CDS.2309

2. dTDPglucose 4,6-hydro-lyase, EC 4.2.1.46
   dTDPglucose → H2O + dTDP-4-oxo-6-deoxy-D-glucose  (cytosol_0)
   Genes: Oleispira_sp._MAG_04__testmultiplegenomes.RAST.CDS.20 or Oleispira_sp._MAG_04__testmultiplegenomes.RAST.CDS.2306 or Oleispira_sp._MAG_04__testmultiplegenomes.RAST.CDS.882 or Oleispira_sp._MAG_04__testmultiplegenomes.RAST.CDS.2242

3. dTDP-4-dehydro-6-deoxy-D-glucose 3,5-epimerase, EC 5.1.3.13
   dTDP-4-oxo-6-deoxy-D-glucose ⇌ dTDP-4-oxo-L-rhamnose  (cytosol_0)
   Genes: Oleispira_sp._MAG_04__testmultiplegenomes.RAST.CDS.21 or Oleispira_sp._MAG_04__testmultiplegenomes.RAST.CDS.883 or Oleispira_sp._MAG_04__testmultiplegenomes.RAST.CDS.2308 or Oleispira_sp._MAG_04__testmultiplegenomes.RAST.CDS.2244

4. dTDP-6-deoxy-L-mannose:NADP+ 4-oxidoreductase, EC 1.1.1.133
   NADP + dTDP-rhamnose ⇌ NADPH + H+ + dTDP-4-oxo-L-rhamnose  (cytosol_0)
   Genes: Oleispira_sp._MAG_04__testmultiplegenomes.RAST.CDS.881 or Oleispira_sp._MAG_04__testmultiplegenomes.RAST.CDS.301 or Oleispira_sp._MAG_04__testmultiplegenomes.RAST.CDS.2307 or Oleispira_sp._MAG_04__testmultiplegenomes.RAST.CDS.2245

5. 1D myo Inositol 3 phosphate phosphohydrolase, EC 3.1.3.25
   H2O + Inositol 3-phosphate → Phosphate + L-Inositol  (cytosol_0)
   Genes: Oleispira_sp._MAG_04__testmultiplegenomes.RAST.CDS.3339